Regulon: GSVIVG01020033001 targets
Species: Vitis vinifera
Database: PlantRegMap
Method: promoter scan with the factor's binding motif, no further support

Genes with the motif in their promoter (294):
GSVIVG01016919001, GSVIVG01025315001, GSVIVG01001357001, GSVIVG01015875001, GSVIVG01005851001, GSVIVG01038588001, GSVIVG01016972001, GSVIVG01009073001, GSVIVG01009229001, GSVIVG01010047001, GSVIVG01027524001, GSVIVG01008072001, GSVIVG01020538001, GSVIVG01036333001, GSVIVG01032398001, GSVIVG01035518001, GSVIVG01035564001, GSVIVG01035381001, GSVIVG01001806001, GSVIVG01029776001, GSVIVG01024552001, GSVIVG01038186001, GSVIVG01013931001, GSVIVG01020012001, GSVIVG01014293001,
GSVIVG01020708001, GSVIVG01008534001, GSVIVG01024756001, GSVIVG01035346001, GSVIVG01018675001, GSVIVG01031919001, GSVIVG01036111001, GSVIVG01016716001, GSVIVG01009865001, GSVIVG01027555001, GSVIVG01022427001, GSVIVG01020965001, GSVIVG01001850001, GSVIVG01035854001, GSVIVG01021067001, GSVIVG01007819001, GSVIVG01022499001, GSVIVG01024757001, GSVIVG01002447001, GSVIVG01011823001, GSVIVG01035789001, GSVIVG01025865001, GSVIVG01012634001, GSVIVG01032624001, GSVIVG01025726001,
GSVIVG01018461001, GSVIVG01034279001, GSVIVG01025997001, GSVIVG01011719001, GSVIVG01009417001, GSVIVG01018613001, GSVIVG01001055001, GSVIVG01011783001, GSVIVG01036786001, GSVIVG01030672001, GSVIVG01037507001, GSVIVG01008047001, GSVIVG01011951001, GSVIVG01007281001, GSVIVG01032515001, GSVIVG01033262001, GSVIVG01035470001, GSVIVG01014919001, GSVIVG01036881001, GSVIVG01004951001, GSVIVG01027067001, GSVIVG01000057001, GSVIVG01014742001, GSVIVG01008578001, GSVIVG01025223001,
GSVIVG01026955001, GSVIVG01023883001, GSVIVG01011013001, GSVIVG01010301001, GSVIVG01011897001, GSVIVG01009421001, GSVIVG01033630001, GSVIVG01025589001, GSVIVG01015216001, GSVIVG01007144001, GSVIVG01015045001, GSVIVG01037380001, GSVIVG01027684001, GSVIVG01011833001, GSVIVG01017860001, GSVIVG01037652001, GSVIVG01036793001, GSVIVG01012486001, GSVIVG01038218001, GSVIVG01028294001, GSVIVG01023420001, GSVIVG01032842001, GSVIVG01022739001, GSVIVG01000210001, GSVIVG01031640001,
GSVIVG01011082001, GSVIVG01013260001, GSVIVG01029915001, GSVIVG01008736001, GSVIVG01003118001, GSVIVG01014007001, GSVIVG01028183001, GSVIVG01015181001, GSVIVG01031019001, GSVIVG01009202001, GSVIVG01010187001, GSVIVG01033027001, GSVIVG01007729001, GSVIVG01036352001, GSVIVG01032479001, GSVIVG01001109001, GSVIVG01022397001, GSVIVG01037178001, GSVIVG01024936001, GSVIVG01006717001, GSVIVG01001382001, GSVIVG01018913001, GSVIVG01029258001, GSVIVG01008159001, GSVIVG01009203001,
GSVIVG01038143001, GSVIVG01033275001, GSVIVG01035359001, GSVIVG01038202001, GSVIVG01015513001, GSVIVG01028861001, GSVIVG01030917001, GSVIVG01024202001, GSVIVG01015412001, GSVIVG01009168001, GSVIVG01033766001, GSVIVG01010913001, GSVIVG01000470001, GSVIVG01003848001, GSVIVG01015271001, GSVIVG01035347001, GSVIVG01011620001, GSVIVG01016350001, GSVIVG01037421001, GSVIVG01027325001, GSVIVG01011780001, GSVIVG01016699001, GSVIVG01026881001, GSVIVG01027586001, GSVIVG01009169001,
GSVIVG01024886001, GSVIVG01007339001, GSVIVG01034755001, GSVIVG01016492001, GSVIVG01003878001, GSVIVG01011822001, GSVIVG01017864001, GSVIVG01036273001, GSVIVG01016235001, GSVIVG01021532001, GSVIVG01028441001, GSVIVG01020553001, GSVIVG01016243001, GSVIVG01003863001, GSVIVG01000856001, GSVIVG01038244001, GSVIVG01001908001, GSVIVG01018796001, GSVIVG01019716001, GSVIVG01029913001, GSVIVG01017319001, GSVIVG01001572001, GSVIVG01028212001, GSVIVG01017588001, GSVIVG01020715001,
GSVIVG01029847001, GSVIVG01036397001, GSVIVG01036527001, GSVIVG01020826001, GSVIVG01000141001, GSVIVG01030918001, GSVIVG01008442001, GSVIVG01008095001, GSVIVG01025902001, GSVIVG01028817001, GSVIVG01007583001, GSVIVG01008968001, GSVIVG01030127001, GSVIVG01033532001, GSVIVG01013936001, GSVIVG01024226001, GSVIVG01008587001, GSVIVG01017573001, GSVIVG01023238001, GSVIVG01011540001, GSVIVG01030658001, GSVIVG01004519001, GSVIVG01013261001, GSVIVG01024054001, GSVIVG01038578001,
GSVIVG01009410001, GSVIVG01018962001, GSVIVG01003585001, GSVIVG01021408001, GSVIVG01029232001, GSVIVG01036274001, GSVIVG01013504001, GSVIVG01009795001, GSVIVG01021358001, GSVIVG01027385001, GSVIVG01018459001, GSVIVG01022005001, GSVIVG01014052001, GSVIVG01034950001, GSVIVG01028389001, GSVIVG01008486001, GSVIVG01007704001, GSVIVG01038111001, GSVIVG01031023001, GSVIVG01016005001, GSVIVG01012632001, GSVIVG01028852001, GSVIVG01018499001, GSVIVG01020748001, GSVIVG01013736001,
GSVIVG01028190001, GSVIVG01015426001, GSVIVG01036276001, GSVIVG01011177001, GSVIVG01008039001, GSVIVG01003415001, GSVIVG01034623001, GSVIVG01038548001, GSVIVG01031414001, GSVIVG01025143001, GSVIVG01029089001, GSVIVG01034351001, GSVIVG01032061001, GSVIVG01025351001, GSVIVG01000641001, GSVIVG01015385001, GSVIVG01000381001, GSVIVG01011385001, GSVIVG01013658001, GSVIVG01010090001, GSVIVG01034106001, GSVIVG01024672001, GSVIVG01035790001, GSVIVG01030249001, GSVIVG01010589001,
GSVIVG01014703001, GSVIVG01020832001, GSVIVG01022868001, GSVIVG01014442001, GSVIVG01032981001, GSVIVG01024259001, GSVIVG01022424001, GSVIVG01020110001, GSVIVG01034764001, GSVIVG01015413001, GSVIVG01014519001, GSVIVG01025170001, GSVIVG01037703001, GSVIVG01000068001, GSVIVG01007578001, GSVIVG01003135001, GSVIVG01020916001, GSVIVG01015100001, GSVIVG01008164001, GSVIVG01018618001, GSVIVG01015202001, GSVIVG01007614001, GSVIVG01011220001, GSVIVG01036999001, GSVIVG01005934001,
GSVIVG01022224001, GSVIVG01035471001, GSVIVG01001847001, GSVIVG01014704001, GSVIVG01009412001, GSVIVG01013500001, GSVIVG01015360001, GSVIVG01011413001, GSVIVG01023896001, GSVIVG01015108001, GSVIVG01012050001, GSVIVG01016681001, GSVIVG01014025001, GSVIVG01036887001, GSVIVG01023394001, GSVIVG01014088001, GSVIVG01025316001, GSVIVG01019404001, GSVIVG01023324001
